Organism: Sesamum indicum
Source: PlantRegMap (part 2 of 4)
Method: promoter scan with the factor's binding motif, no further support

Genes with the motif in their promoter, continued:
LOC105161562, LOC105161567, LOC105161568, LOC105161571, LOC105161573, LOC105161578, LOC105161579, LOC105161581, LOC105161583, LOC105161586, LOC105161587, LOC105161588, LOC105161591, LOC105161592, LOC105161600, LOC105161602, LOC105161608, LOC105161609, LOC105161612, LOC105161613, LOC105161615, LOC105161616, LOC105161621, LOC105161623, LOC105161624,
LOC105161625, LOC105161626, LOC105161627, LOC105161629, LOC105161631, LOC105161635, LOC105161636, LOC105161648, LOC105161649, LOC105161654, LOC105161659, LOC105161660, LOC105161663, LOC105161670, LOC105161671, LOC105161675, LOC105161678, LOC105161679, LOC105161684, LOC105161692, LOC105161693, LOC105161694, LOC105161699, LOC105161701, LOC105161706,
LOC105161713, LOC105161716, LOC105161719, LOC105161720, LOC105161734, LOC105161740, LOC105161741, LOC105161743, LOC105161746, LOC105161753, LOC105161756, LOC105161757, LOC105161758, LOC105161760, LOC105161762, LOC105161764, LOC105161772, LOC105161776, LOC105161777, LOC105161780, LOC105161792, LOC105161793, LOC105161801, LOC105161802, LOC105161803,
LOC105161805, LOC105161809, LOC105161812, LOC105161813, LOC105161814, LOC105161816, LOC105161821, LOC105161824, LOC105161825, LOC105161831, LOC105161832, LOC105161833, LOC105161836, LOC105161837, LOC105161843, LOC105161844, LOC105161848, LOC105161850, LOC105161852, LOC105161859, LOC105161862, LOC105161865, LOC105161866, LOC105161868, LOC105161869,
LOC105161870, LOC105161871, LOC105161873, LOC105161874, LOC105161876, LOC105161881, LOC105161884, LOC105161886, LOC105161887, LOC105161889, LOC105161892, LOC105161898, LOC105161899, LOC105161900, LOC105161901, LOC105161905, LOC105161914, LOC105161919, LOC105161922, LOC105161928, LOC105161930, LOC105161932, LOC105161937, LOC105161939, LOC105161949,
LOC105161953, LOC105161961, LOC105161963, LOC105161964, LOC105161966, LOC105161968, LOC105161969, LOC105161972, LOC105161973, LOC105161977, LOC105161981, LOC105161983, LOC105161984, LOC105161985, LOC105161988, LOC105161998, LOC105162005, LOC105162006, LOC105162007, LOC105162008, LOC105162012, LOC105162016, LOC105162018, LOC105162022, LOC105162029,
LOC105162033, LOC105162034, LOC105162035, LOC105162043, LOC105162044, LOC105162046, LOC105162050, LOC105162053, LOC105162060, LOC105162065, LOC105162067, LOC105162073, LOC105162077, LOC105162084, LOC105162086, LOC105162087, LOC105162095, LOC105162096, LOC105162097, LOC105162103, LOC105162105, LOC105162120, LOC105162121, LOC105162125, LOC105162130,
LOC105162131, LOC105162135, LOC105162136, LOC105162137, LOC105162141, LOC105162144, LOC105162145, LOC105162146, LOC105162148, LOC105162155, LOC105162158, LOC105162159, LOC105162163, LOC105162166, LOC105162169, LOC105162170, LOC105162180, LOC105162181, LOC105162182, LOC105162185, LOC105162186, LOC105162189, LOC105162192, LOC105162196, LOC105162197,
LOC105162198, LOC105162207, LOC105162213, LOC105162214, LOC105162216, LOC105162218, LOC105162226, LOC105162227, LOC105162233, LOC105162239, LOC105162241, LOC105162242, LOC105162247, LOC105162251, LOC105162259, LOC105162261, LOC105162263, LOC105162271, LOC105162276, LOC105162283, LOC105162288, LOC105162296, LOC105162297, LOC105162299, LOC105162302,
LOC105162316, LOC105162325, LOC105162326, LOC105162328, LOC105162332, LOC105162336, LOC105162338, LOC105162341, LOC105162343, LOC105162352, LOC105162354, LOC105162357, LOC105162358, LOC105162361, LOC105162363, LOC105162364, LOC105162365, LOC105162369, LOC105162370, LOC105162375, LOC105162376, LOC105162384, LOC105162386, LOC105162391, LOC105162397,
LOC105162402, LOC105162404, LOC105162407, LOC105162411, LOC105162415, LOC105162417, LOC105162418, LOC105162420, LOC105162425, LOC105162427, LOC105162433, LOC105162435, LOC105162437, LOC105162438, LOC105162441, LOC105162442, LOC105162443, LOC105162444, LOC105162447, LOC105162448, LOC105162451, LOC105162453, LOC105162457, LOC105162459, LOC105162462,
LOC105162465, LOC105162470, LOC105162473, LOC105162477, LOC105162478, LOC105162490, LOC105162501, LOC105162506, LOC105162508, LOC105162513, LOC105162515, LOC105162516, LOC105162526, LOC105162534, LOC105162536, LOC105162538, LOC105162541, LOC105162542, LOC105162545, LOC105162547, LOC105162550, LOC105162553, LOC105162561, LOC105162567, LOC105162570,
LOC105162577, LOC105162580, LOC105162589, LOC105162590, LOC105162600, LOC105162601, LOC105162603, LOC105162607, LOC105162618, LOC105162621, LOC105162622, LOC105162624, LOC105162627, LOC105162629, LOC105162633, LOC105162636, LOC105162640, LOC105162644, LOC105162645, LOC105162649, LOC105162652, LOC105162654, LOC105162657, LOC105162660, LOC105162661,
LOC105162663, LOC105162664, LOC105162668, LOC105162674, LOC105162676, LOC105162679, LOC105162681, LOC105162688, LOC105162690, LOC105162692, LOC105162693, LOC105162696, LOC105162701, LOC105162702, LOC105162705, LOC105162706, LOC105162709, LOC105162720, LOC105162722, LOC105162727, LOC105162729, LOC105162735, LOC105162736, LOC105162737, LOC105162739,
LOC105162741, LOC105162743, LOC105162744, LOC105162751, LOC105162753, LOC105162759, LOC105162764, LOC105162768, LOC105162775, LOC105162776, LOC105162779, LOC105162783, LOC105162787, LOC105162798, LOC105162802, LOC105162804, LOC105162814, LOC105162816, LOC105162818, LOC105162822, LOC105162826, LOC105162833, LOC105162835, LOC105162836, LOC105162837,
LOC105162839, LOC105162842, LOC105162843, LOC105162848, LOC105162864, LOC105162865, LOC105162874, LOC105162884, LOC105162886, LOC105162887, LOC105162888, LOC105162889, LOC105162891, LOC105162893, LOC105162895, LOC105162896, LOC105162897, LOC105162900, LOC105162901, LOC105162904, LOC105162908, LOC105162909, LOC105162910, LOC105162917, LOC105162923,
LOC105162928, LOC105162935, LOC105162940, LOC105162941, LOC105162945, LOC105162949, LOC105162950, LOC105162951, LOC105162952, LOC105162956, LOC105162966, LOC105162971, LOC105162974, LOC105162976, LOC105162978, LOC105162988, LOC105162989, LOC105162992, LOC105162993, LOC105162998, LOC105162999, LOC105163003, LOC105163005, LOC105163006, LOC105163007,
LOC105163008, LOC105163009, LOC105163014, LOC105163016, LOC105163019, LOC105163025, LOC105163028, LOC105163029, LOC105163031, LOC105163036, LOC105163037, LOC105163040, LOC105163042, LOC105163045, LOC105163046, LOC105163047, LOC105163048, LOC105163049, LOC105163051, LOC105163056, LOC105163057, LOC105163059, LOC105163072, LOC105163074, LOC105163076,
LOC105163083, LOC105163088, LOC105163089, LOC105163095, LOC105163099, LOC105163100, LOC105163101, LOC105163106, LOC105163107, LOC105163112, LOC105163116, LOC105163118, LOC105163120, LOC105163121, LOC105163126, LOC105163132, LOC105163133, LOC105163138, LOC105163141, LOC105163142, LOC105163143, LOC105163145, LOC105163149, LOC105163159, LOC105163160,
LOC105163164, LOC105163166, LOC105163169, LOC105163174, LOC105163175, LOC105163185, LOC105163188, LOC105163191, LOC105163194, LOC105163196, LOC105163197, LOC105163202, LOC105163208, LOC105163216, LOC105163222, LOC105163228, LOC105163229, LOC105163233, LOC105163238, LOC105163245, LOC105163247, LOC105163251, LOC105163256, LOC105163258, LOC105163260,
LOC105163262, LOC105163265, LOC105163267, LOC105163269, LOC105163274, LOC105163276, LOC105163280, LOC105163292, LOC105163294, LOC105163295, LOC105163296, LOC105163297, LOC105163298, LOC105163302, LOC105163303, LOC105163304, LOC105163306, LOC105163308, LOC105163309, LOC105163312, LOC105163316, LOC105163317, LOC105163321, LOC105163322, LOC105163323,
LOC105163327, LOC105163329, LOC105163330, LOC105163332, LOC105163337, LOC105163347, LOC105163348, LOC105163349, LOC105163361, LOC105163364, LOC105163368, LOC105163372, LOC105163377, LOC105163402, LOC105163405, LOC105163407, LOC105163408, LOC105163410, LOC105163416, LOC105163417, LOC105163418, LOC105163422, LOC105163424, LOC105163425, LOC105163428,
LOC105163432, LOC105163433, LOC105163434, LOC105163437, LOC105163438, LOC105163443, LOC105163445, LOC105163446, LOC105163455, LOC105163459, LOC105163460, LOC105163468, LOC105163469, LOC105163470, LOC105163473, LOC105163478, LOC105163479, LOC105163481, LOC105163483, LOC105163484, LOC105163490, LOC105163491, LOC105163493, LOC105163495, LOC105163496,
LOC105163497, LOC105163498, LOC105163502, LOC105163503, LOC105163508, LOC105163509, LOC105163513, LOC105163514, LOC105163523, LOC105163531, LOC105163535, LOC105163536, LOC105163537, LOC105163538, LOC105163541, LOC105163542, LOC105163556, LOC105163559, LOC105163560, LOC105163564, LOC105163565, LOC105163569, LOC105163573, LOC105163580, LOC105163586,
LOC105163588, LOC105163589, LOC105163591, LOC105163594, LOC105163595, LOC105163599, LOC105163601, LOC105163607, LOC105163611, LOC105163626, LOC105163628, LOC105163632, LOC105163633, LOC105163635, LOC105163637, LOC105163639, LOC105163640, LOC105163641, LOC105163642, LOC105163647, LOC105163649, LOC105163650, LOC105163654, LOC105163656, LOC105163659,
LOC105163660, LOC105163661, LOC105163663, LOC105163668, LOC105163669, LOC105163670, LOC105163672, LOC105163674, LOC105163679, LOC105163686, LOC105163687, LOC105163690, LOC105163695, LOC105163696, LOC105163701, LOC105163702, LOC105163703, LOC105163704, LOC105163708, LOC105163709, LOC105163716, LOC105163720, LOC105163722, LOC105163723, LOC105163725,
LOC105163726, LOC105163727, LOC105163728, LOC105163738, LOC105163741, LOC105163742, LOC105163743, LOC105163746, LOC105163748, LOC105163749, LOC105163751, LOC105163753, LOC105163757, LOC105163759, LOC105163760, LOC105163767, LOC105163770, LOC105163771, LOC105163777, LOC105163779, LOC105163780, LOC105163786, LOC105163791, LOC105163793, LOC105163795,
LOC105163801, LOC105163803, LOC105163804, LOC105163810, LOC105163813, LOC105163817, LOC105163820, LOC105163821, LOC105163834, LOC105163835, LOC105163838, LOC105163845, LOC105163847, LOC105163850, LOC105163852, LOC105163854, LOC105163856, LOC105163857, LOC105163859, LOC105163861, LOC105163869, LOC105163870, LOC105163879, LOC105163882, LOC105163885,
LOC105163888, LOC105163889, LOC105163892, LOC105163893, LOC105163895, LOC105163899, LOC105163900, LOC105163901, LOC105163904, LOC105163907, LOC105163910, LOC105163913, LOC105163915, LOC105163921, LOC105163923, LOC105163936, LOC105163941, LOC105163942, LOC105163948, LOC105163951, LOC105163952, LOC105163957, LOC105163959, LOC105163960, LOC105163961,
LOC105163962, LOC105163965, LOC105163967, LOC105163972, LOC105163987, LOC105163993, LOC105164001, LOC105164004, LOC105164009, LOC105164010, LOC105164014, LOC105164023, LOC105164024, LOC105164025, LOC105164029, LOC105164032, LOC105164049, LOC105164053, LOC105164058, LOC105164063, LOC105164065, LOC105164067, LOC105164068, LOC105164069, LOC105164070,
LOC105164072, LOC105164074, LOC105164075, LOC105164076, LOC105164077, LOC105164079, LOC105164083, LOC105164085, LOC105164096, LOC105164097, LOC105164098, LOC105164099, LOC105164103, LOC105164111, LOC105164113, LOC105164114, LOC105164119, LOC105164128, LOC105164132, LOC105164134, LOC105164135, LOC105164138, LOC105164139, LOC105164140, LOC105164141,
LOC105164142, LOC105164143, LOC105164146, LOC105164148, LOC105164151, LOC105164152, LOC105164157, LOC105164158, LOC105164162, LOC105164164, LOC105164167, LOC105164168, LOC105164169, LOC105164174, LOC105164179, LOC105164180, LOC105164183, LOC105164184, LOC105164189, LOC105164191, LOC105164201, LOC105164204, LOC105164211, LOC105164212, LOC105164213,
LOC105164214, LOC105164229, LOC105164231, LOC105164234, LOC105164237, LOC105164239, LOC105164240, LOC105164242, LOC105164253, LOC105164254, LOC105164259, LOC105164261, LOC105164263, LOC105164272, LOC105164274, LOC105164277, LOC105164279, LOC105164280, LOC105164284, LOC105164285, LOC105164287, LOC105164289, LOC105164291, LOC105164292, LOC105164295,
LOC105164298, LOC105164300, LOC105164303, LOC105164306, LOC105164307, LOC105164309, LOC105164314, LOC105164320, LOC105164327, LOC105164328, LOC105164329, LOC105164331, LOC105164337, LOC105164340, LOC105164345, LOC105164346, LOC105164350, LOC105164351, LOC105164354, LOC105164355, LOC105164356, LOC105164357, LOC105164358, LOC105164359, LOC105164362,
LOC105164367, LOC105164368, LOC105164369, LOC105164375, LOC105164377, LOC105164380, LOC105164386, LOC105164389, LOC105164391, LOC105164396, LOC105164402, LOC105164408, LOC105164412, LOC105164415, LOC105164416, LOC105164417, LOC105164419, LOC105164422, LOC105164431, LOC105164446, LOC105164454, LOC105164457, LOC105164468, LOC105164469, LOC105164473,
LOC105164477, LOC105164480, LOC105164491, LOC105164502, LOC105164503, LOC105164505, LOC105164506, LOC105164512, LOC105164515, LOC105164517, LOC105164529, LOC105164531, LOC105164533, LOC105164538, LOC105164540, LOC105164544, LOC105164546, LOC105164551, LOC105164557, LOC105164558, LOC105164562, LOC105164563, LOC105164564, LOC105164565, LOC105164566,
LOC105164568, LOC105164569, LOC105164572, LOC105164575, LOC105164577, LOC105164579, LOC105164580, LOC105164582, LOC105164585, LOC105164588, LOC105164590, LOC105164592, LOC105164593, LOC105164598, LOC105164602, LOC105164605, LOC105164611, LOC105164620, LOC105164624, LOC105164625, LOC105164629, LOC105164632, LOC105164634, LOC105164636, LOC105164646,
LOC105164649, LOC105164652, LOC105164656, LOC105164657, LOC105164658, LOC105164661, LOC105164662, LOC105164665, LOC105164666, LOC105164667, LOC105164671, LOC105164675, LOC105164676, LOC105164678, LOC105164679, LOC105164684, LOC105164699, LOC105164701, LOC105164707, LOC105164711, LOC105164721, LOC105164723, LOC105164733, LOC105164738, LOC105164741,
LOC105164743, LOC105164744, LOC105164747, LOC105164749, LOC105164750, LOC105164752, LOC105164753, LOC105164759, LOC105164760, LOC105164761, LOC105164766, LOC105164767, LOC105164769, LOC105164774, LOC105164776, LOC105164778, LOC105164781, LOC105164782, LOC105164785, LOC105164793, LOC105164794, LOC105164795, LOC105164797, LOC105164798, LOC105164799,
LOC105164802, LOC105164805, LOC105164806, LOC105164807, LOC105164809, LOC105164810, LOC105164813, LOC105164816, LOC105164817, LOC105164820, LOC105164824, LOC105164827, LOC105164830, LOC105164833, LOC105164835, LOC105164839, LOC105164842, LOC105164843, LOC105164844, LOC105164847, LOC105164853, LOC105164855, LOC105164856, LOC105164857, LOC105164859,
LOC105164862, LOC105164863, LOC105164864, LOC105164867, LOC105164871, LOC105164872, LOC105164873, LOC105164876, LOC105164896, LOC105164897, LOC105164901, LOC105164906, LOC105164907, LOC105164909, LOC105164910, LOC105164915, LOC105164920, LOC105164925, LOC105164926, LOC105164927, LOC105164930, LOC105164931, LOC105164932, LOC105164936, LOC105164939,
LOC105164943, LOC105164952, LOC105164958, LOC105164965, LOC105164967, LOC105164970, LOC105164977, LOC105164981, LOC105164984, LOC105164985, LOC105164988, LOC105164994, LOC105164995, LOC105164996, LOC105165004, LOC105165007, LOC105165009, LOC105165012, LOC105165014, LOC105165015, LOC105165016, LOC105165025, LOC105165026, LOC105165028, LOC105165033,
LOC105165040, LOC105165041, LOC105165048, LOC105165049, LOC105165064, LOC105165066, LOC105165072, LOC105165075, LOC105165077, LOC105165078, LOC105165084, LOC105165090, LOC105165091, LOC105165093, LOC105165094, LOC105165096, LOC105165097, LOC105165110, LOC105165111, LOC105165112, LOC105165113, LOC105165118, LOC105165123, LOC105165125, LOC105165143,
LOC105165150, LOC105165154, LOC105165155, LOC105165157, LOC105165159, LOC105165164, LOC105165170, LOC105165172, LOC105165174, LOC105165175, LOC105165180, LOC105165181, LOC105165182, LOC105165187, LOC105165188, LOC105165190, LOC105165191, LOC105165195, LOC105165197, LOC105165203, LOC105165204, LOC105165207, LOC105165209, LOC105165212, LOC105165217,
LOC105165219, LOC105165221, LOC105165226, LOC105165228, LOC105165237, LOC105165244, LOC105165245, LOC105165249, LOC105165250, LOC105165257, LOC105165266, LOC105165268, LOC105165278, LOC105165283, LOC105165284, LOC105165286, LOC105165288, LOC105165292, LOC105165296, LOC105165302, LOC105165307, LOC105165310, LOC105165311, LOC105165314, LOC105165316,
LOC105165317, LOC105165323, LOC105165324, LOC105165327, LOC105165335, LOC105165345, LOC105165350, LOC105165355, LOC105165356, LOC105165357, LOC105165361, LOC105165367, LOC105165371, LOC105165381, LOC105165382, LOC105165383, LOC105165385, LOC105165389, LOC105165391, LOC105165392, LOC105165393, LOC105165394, LOC105165397, LOC105165399, LOC105165408,
LOC105165410, LOC105165411, LOC105165421, LOC105165424, LOC105165428, LOC105165429, LOC105165430, LOC105165432, LOC105165441, LOC105165442, LOC105165444, LOC105165450, LOC105165454, LOC105165459, LOC105165463, LOC105165469, LOC105165470, LOC105165474, LOC105165477, LOC105165480, LOC105165483, LOC105165485, LOC105165495, LOC105165502, LOC105165503,
LOC105165506, LOC105165509, LOC105165511, LOC105165513, LOC105165522, LOC105165527, LOC105165528, LOC105165535, LOC105165536, LOC105165538, LOC105165539, LOC105165542, LOC105165550, LOC105165556, LOC105165558, LOC105165562, LOC105165568, LOC105165569, LOC105165572, LOC105165576, LOC105165580, LOC105165581, LOC105165582, LOC105165585, LOC105165592,
LOC105165593, LOC105165595, LOC105165598, LOC105165599, LOC105165608, LOC105165613, LOC105165626, LOC105165629, LOC105165636, LOC105165643, LOC105165652, LOC105165654, LOC105165656, LOC105165660, LOC105165672, LOC105165678, LOC105165684, LOC105165687, LOC105165688, LOC105165689, LOC105165690, LOC105165691, LOC105165692, LOC105165694, LOC105165695,
LOC105165702, LOC105165703, LOC105165710, LOC105165712, LOC105165714, LOC105165715, LOC105165717, LOC105165723, LOC105165725, LOC105165736, LOC105165744, LOC105165745, LOC105165746, LOC105165748, LOC105165754, LOC105165759, LOC105165766, LOC105165767, LOC105165769, LOC105165772, LOC105165773, LOC105165775, LOC105165778, LOC105165779, LOC105165780,
LOC105165784, LOC105165785, LOC105165787, LOC105165790, LOC105165792, LOC105165793, LOC105165794, LOC105165797, LOC105165802, LOC105165803, LOC105165805, LOC105165807, LOC105165808, LOC105165811, LOC105165812, LOC105165818, LOC105165819, LOC105165822, LOC105165823, LOC105165824, LOC105165825, LOC105165827, LOC105165828, LOC105165830, LOC105165854,
LOC105165864, LOC105165865, LOC105165866, LOC105165867, LOC105165868, LOC105165870, LOC105165874, LOC105165890, LOC105165897, LOC105165916, LOC105165920, LOC105165938, LOC105165940, LOC105165942, LOC105165948, LOC105165961, LOC105165968, LOC105165976, LOC105165978, LOC105165981, LOC105165992, LOC105166000, LOC105166001, LOC105166014, LOC105166015,
LOC105166016, LOC105166019, LOC105166021, LOC105166024, LOC105166030, LOC105166038, LOC105166039, LOC105166041, LOC105166042, LOC105166043, LOC105166044, LOC105166058, LOC105166064, LOC105166075, LOC105166077, LOC105166079, LOC105166080, LOC105166085, LOC105166090, LOC105166094, LOC105166095, LOC105166098, LOC105166101, LOC105166103, LOC105166106,
LOC105166108, LOC105166110, LOC105166115, LOC105166117, LOC105166133, LOC105166137, LOC105166140, LOC105166143, LOC105166151, LOC105166157, LOC105166158, LOC105166163, LOC105166170, LOC105166177, LOC105166183, LOC105166184, LOC105166190, LOC105166192, LOC105166194, LOC105166195, LOC105166197, LOC105166198, LOC105166202, LOC105166203, LOC105166204,
LOC105166209, LOC105166210, LOC105166216, LOC105166219, LOC105166221, LOC105166223, LOC105166230, LOC105166233, LOC105166239, LOC105166243, LOC105166253, LOC105166254, LOC105166262, LOC105166263, LOC105166266, LOC105166267, LOC105166268, LOC105166269, LOC105166271, LOC105166273, LOC105166274, LOC105166275, LOC105166282, LOC105166290, LOC105166293,
LOC105166304, LOC105166306, LOC105166308, LOC105166313, LOC105166320, LOC105166324, LOC105166326, LOC105166327, LOC105166332, LOC105166333, LOC105166334, LOC105166339, LOC105166349, LOC105166350, LOC105166352, LOC105166358, LOC105166360, LOC105166363, LOC105166364, LOC105166365, LOC105166367, LOC105166372, LOC105166373, LOC105166384, LOC105166387,
LOC105166390, LOC105166391, LOC105166394, LOC105166397, LOC105166398, LOC105166400, LOC105166404, LOC105166405, LOC105166406, LOC105166413, LOC105166414, LOC105166419, LOC105166423, LOC105166424, LOC105166433, LOC105166434, LOC105166439, LOC105166441, LOC105166442, LOC105166445, LOC105166448, LOC105166454, LOC105166456, LOC105166464, LOC105166468,
LOC105166471, LOC105166472, LOC105166475, LOC105166483, LOC105166484, LOC105166487, LOC105166488, LOC105166489, LOC105166494, LOC105166498, LOC105166500, LOC105166509, LOC105166520, LOC105166524, LOC105166528, LOC105166529, LOC105166530, LOC105166533, LOC105166534, LOC105166536, LOC105166537, LOC105166538, LOC105166543, LOC105166546, LOC105166548,
LOC105166554, LOC105166555, LOC105166556, LOC105166560, LOC105166562, LOC105166568, LOC105166569, LOC105166572, LOC105166577, LOC105166578, LOC105166580, LOC105166582, LOC105166584, LOC105166588, LOC105166592, LOC105166594, LOC105166595, LOC105166596, LOC105166598, LOC105166605, LOC105166607, LOC105166611, LOC105166613, LOC105166619, LOC105166629,
LOC105166633, LOC105166643, LOC105166650, LOC105166652, LOC105166660, LOC105166662, LOC105166663, LOC105166670, LOC105166671, LOC105166677, LOC105166678, LOC105166683, LOC105166696, LOC105166697, LOC105166698, LOC105166705, LOC105166711, LOC105166716, LOC105166718, LOC105166723, LOC105166725, LOC105166726, LOC105166730, LOC105166731, LOC105166732,
LOC105166734, LOC105166740, LOC105166742, LOC105166748, LOC105166750, LOC105166752, LOC105166755, LOC105166756, LOC105166761, LOC105166763, LOC105166770, LOC105166771, LOC105166773, LOC105166777, LOC105166779, LOC105166781, LOC105166794, LOC105166797, LOC105166809, LOC105166815, LOC105166818, LOC105166820, LOC105166823, LOC105166824, LOC105166830,
LOC105166839, LOC105166840, LOC105166841, LOC105166844, LOC105166847, LOC105166852, LOC105166855, LOC105166857, LOC105166859, LOC105166860, LOC105166862, LOC105166868, LOC105166869, LOC105166873, LOC105166876, LOC105166877, LOC105166886, LOC105166888, LOC105166889, LOC105166895, LOC105166897, LOC105166900, LOC105166904, LOC105166916, LOC105166920,
LOC105166923, LOC105166931, LOC105166932, LOC105166933, LOC105166934, LOC105166936, LOC105166941, LOC105166944, LOC105166954, LOC105166961, LOC105166965, LOC105166967, LOC105166968, LOC105166974, LOC105166975, LOC105166982, LOC105166983, LOC105166985, LOC105166989, LOC105166992, LOC105166994, LOC105166996, LOC105166998, LOC105167002, LOC105167012,
LOC105167019, LOC105167020, LOC105167025, LOC105167030, LOC105167031, LOC105167040, LOC105167042, LOC105167044, LOC105167045, LOC105167050, LOC105167054, LOC105167056, LOC105167070, LOC105167071, LOC105167077, LOC105167078, LOC105167081, LOC105167086, LOC105167087, LOC105167088, LOC105167105, LOC105167110, LOC105167111, LOC105167112, LOC105167114,
LOC105167118, LOC105167119, LOC105167132, LOC105167133, LOC105167135, LOC105167136, LOC105167138, LOC105167144, LOC105167146, LOC105167148, LOC105167149, LOC105167151, LOC105167152, LOC105167154, LOC105167159, LOC105167165, LOC105167166, LOC105167169, LOC105167172, LOC105167176, LOC105167177, LOC105167178, LOC105167179, LOC105167181, LOC105167182,
LOC105167183, LOC105167186, LOC105167188, LOC105167192, LOC105167197, LOC105167208, LOC105167210, LOC105167212, LOC105167215, LOC105167220, LOC105167233, LOC105167236, LOC105167237, LOC105167242, LOC105167247, LOC105167253, LOC105167258, LOC105167260, LOC105167264, LOC105167269, LOC105167270, LOC105167271, LOC105167272, LOC105167276, LOC105167277,
LOC105167282, LOC105167284, LOC105167285, LOC105167286, LOC105167288, LOC105167290, LOC105167291, LOC105167295, LOC105167296, LOC105167297, LOC105167306, LOC105167311, LOC105167314, LOC105167317, LOC105167319, LOC105167325, LOC105167331, LOC105167332, LOC105167333, LOC105167339, LOC105167341, LOC105167350, LOC105167351, LOC105167353, LOC105167354,
LOC105167358, LOC105167359, LOC105167361, LOC105167369, LOC105167370, LOC105167372, LOC105167373, LOC105167375, LOC105167382, LOC105167385, LOC105167387, LOC105167388, LOC105167391, LOC105167400, LOC105167406, LOC105167408, LOC105167415, LOC105167416, LOC105167417, LOC105167420, LOC105167421, LOC105167422, LOC105167424, LOC105167428, LOC105167431,
LOC105167432, LOC105167437, LOC105167439, LOC105167440, LOC105167444, LOC105167446, LOC105167455, LOC105167457, LOC105167459, LOC105167461, LOC105167471, LOC105167474, LOC105167489, LOC105167495, LOC105167501, LOC105167507, LOC105167513, LOC105167514, LOC105167516, LOC105167517, LOC105167519, LOC105167525, LOC105167534, LOC105167538, LOC105167540,
LOC105167548, LOC105167549, LOC105167550, LOC105167552, LOC105167553, LOC105167554, LOC105167558, LOC105167560, LOC105167562, LOC105167565, LOC105167571, LOC105167576, LOC105167583, LOC105167584, LOC105167591, LOC105167593, LOC105167598, LOC105167599, LOC105167601, LOC105167602, LOC105167603, LOC105167606, LOC105167609, LOC105167612, LOC105167615,
LOC105167622, LOC105167624, LOC105167632, LOC105167634, LOC105167649, LOC105167652, LOC105167654, LOC105167656, LOC105167659, LOC105167665, LOC105167669, LOC105167677, LOC105167679, LOC105167680, LOC105167685, LOC105167688, LOC105167693, LOC105167694, LOC105167702, LOC105167705, LOC105167707, LOC105167715, LOC105167721, LOC105167724, LOC105167729,
LOC105167740, LOC105167742, LOC105167745, LOC105167746, LOC105167747, LOC105167750, LOC105167755, LOC105167757, LOC105167759, LOC105167760, LOC105167762, LOC105167764, LOC105167768, LOC105167773, LOC105167775, LOC105167778, LOC105167783, LOC105167784, LOC105167787, LOC105167789, LOC105167792, LOC105167793, LOC105167796, LOC105167797, LOC105167810

Regulon: LOC105166874 targets
Product: AP2-like ethylene-responsive transcription factor BBM2
